# Fructose and mannose metabolism - Streptomyces rubrolavendulae
KEGG pathway srn00051
Organism: Streptomyces rubrolavendulae (Prokaryotes > Bacteria > Actinomycetota > Streptomyces)
Derived from the reference map by orthology, which does not show that the pathway is active here.
Class: Metabolism > Carbohydrate metabolism

GDP-Man biosynthesis, Fru-6P => GDP-Man (module M01000, complete in this genome):
1) D-Fructose 6-phosphate <=> D-Mannose 6-phosphate. D-Mannose 6-phosphate <=> D-Fructose 6-phosphate (R00772, EC 5.3.1.8). Catalysed by mannose-6-phosphate isomerase: manA_2 (A4G23_00337), manA_4 (A4G23_02028).
2) D-Mannose 6-phosphate <=> D-Mannose 1-phosphate (R01818, EC 5.4.2.8). Catalysed by phosphomannomutase: algC (A4G23_02031), A4G23_03603; mannose-1-phosphate guanylyltransferase / phosphomannomutase: hddC_1 (A4G23_00635).
3) D-Mannose 1-phosphate => GDP-mannose. GTP + D-Mannose 1-phosphate <=> Diphosphate + GDP-mannose (R00885, EC 2.7.7.13). Catalysed by mannose-1-phosphate guanylyltransferase: hddC_2 (A4G23_02042); mannose-1-phosphate guanylyltransferase / phosphomannomutase: hddC_1.

GDP-L-Fuc biosynthesis, GDP-Man => GDP-L-Fuc (module M01016, complete in this genome):
1) GDP-mannose => GDP-4-dehydro-6-deoxy-D-mannose. GDP-mannose <=> GDP-4-dehydro-6-deoxy-D-mannose + H2O (R00888, EC 4.2.1.47). Catalysed by GDPmannose 4,6-dehydratase: gmd (A4G23_02078).
2) GDP-4-dehydro-6-deoxy-D-mannose => GDP-L-fucose. GDP-L-fucose + NADP+ <=> GDP-4-dehydro-6-deoxy-D-mannose + NADPH + H+ (R05692, EC 1.1.1.271). Catalysed by GDP-L-fucose synthase: fcl (A4G23_02079).

Further reactions:
* D-Fructose => D-Fructose 6-phosphate. ATP + D-Fructose <=> ADP + D-Fructose 6-phosphate (R00760, EC 2.7.1.4). Catalysed by fructokinase: kdgK_3 (A4G23_04722).
* D-Fructose 6-phosphate => D-Fructose 1,6-bisphosphate. ATP + D-Fructose 6-phosphate <=> ADP + D-Fructose 1,6-bisphosphate (R00756, EC 2.7.1.11). Catalysed by ATP-dependent phosphofructokinase / diphosphate-dependent phosphofructokinase: pfp_1 (A4G23_00511), pfp_2 (A4G23_04008).
* D-Fructose 1,6-bisphosphate => D-Fructose 6-phosphate. D-Fructose 1,6-bisphosphate + H2O <=> D-Fructose 6-phosphate + Orthophosphate (R00762, EC 3.1.3.11). Catalysed by fructose-1,6-bisphosphatase II: glpX (A4G23_03700).
* D-Fructose 6-phosphate <=> D-Fructose 1,6-bisphosphate. Diphosphate + D-Fructose 6-phosphate <=> Orthophosphate + D-Fructose 1,6-bisphosphate (R00764, EC 2.7.1.90). Catalysed by ATP-dependent phosphofructokinase / diphosphate-dependent phosphofructokinase: pfp_1, pfp_2.
* D-Fructose 1,6-bisphosphate <=> D-Glyceraldehyde 3-phosphate. D-Fructose 1,6-bisphosphate <=> Glycerone phosphate + D-Glyceraldehyde 3-phosphate (R01068, EC 4.1.2.13). Catalysed by fructose-bisphosphate aldolase, class II: fbaA (A4G23_02450), fba (A4G23_02950).
* D-Glyceraldehyde 3-phosphate <=> Glycerone phosphate (R01015, EC 5.3.1.1). Catalysed by triosephosphate isomerase (TIM): tpiA (A4G23_01155).
* D-Fructose 1-phosphate <=> Glycerone phosphate + D-Glyceraldehyde (R02568, EC 4.1.2.13). Catalysed by fructose-bisphosphate aldolase, class II: fbaA, fba.
* 1,4-beta-D-Mannan => D-Mannose. 1,4-beta-D-Mannan + (n-1) H2O <=> n D-Mannose (R01332, EC 3.2.1.78). Catalysed by mannan endo-1,4-beta-mannosidase: manA_3 (A4G23_00338).
* alpha-D-Glucose <=> D-Fructose (R00878, EC 5.3.1.5). Catalysed by xylose isomerase: xylA (A4G23_00913).
* L-Fuculose 1-phosphate => (S)-Lactaldehyde + Glycerone phosphate. L-Fuculose 1-phosphate <=> Glycerone phosphate + (S)-Lactaldehyde (R02262, EC 4.1.2.17). Catalysed by L-fuculose-phosphate aldolase: fucA (A4G23_01074), novR (A4G23_05347).
* D-Allose 6-phosphate <=> D-Allulose 6-phosphate (R09030, EC 5.3.1.6). Catalysed by ribose 5-phosphate isomerase B: rpiB (A4G23_01707).
* D-Mannitol 1-phosphate <=> Mannitol. D-Mannitol 1-phosphate + H2O <=> Mannitol + Orthophosphate (R02167, EC 3.1.3.22). Catalysed by mannitol-1-/sugar-/sorbitol-6-phosphatase: yfbT (A4G23_01474).

Compounds on the reference map, across all species:
D-Fructose 6-phosphate; D-Fructose; GDP-mannose; Glycerone phosphate; D-Glyceraldehyde 3-phosphate; D-Mannose; (S)-Lactate; L-Sorbose; alpha-D-Glucose; D-Mannose 6-phosphate; GDP-L-fucose; D-Fructose 1,6-bisphosphate; Mannitol; (S)-Lactaldehyde; Mannan; L-Rhamnose; D-Glyceraldehyde; D-Mannose 1-phosphate; D-Mannitol 1-phosphate; beta-D-Fructose 2,6-bisphosphate; D-Sorbitol; L-Rhamnulose; GDP-D-mannuronate; L-Fucose; D-Fructose 1-phosphate; Sorbitol 6-phosphate; L-Fuculose 1-phosphate; L-Rhamnulose 1-phosphate; GDP-4-dehydro-6-deoxy-D-mannose; Fructan; D-Allose; L-Fuconate; L-Fuculose; (Alginate)n; L-Rhamnonate; L-Rhamnofuranose; 1,4-beta-D-Mannan; Sorbose 1-phosphate; D-Allose 6-phosphate; GDP-6-deoxy-D-talose; L-Fucose 1-phosphate; L-Rhamnono-1,4-lactone; GDP-6-deoxy-D-mannose; beta-D-Fructose 2-phosphate; 2-Dehydro-3-deoxy-L-fuconate; 2-Dehydro-3-deoxy-L-rhamnonate; (beta-D-Mannuronate)n; Oligouronide with 4-deoxy-alpha-L-erythro-hex-4-enopyranuronosyl group; ADP-mannose; 2-(alpha-D-Mannosyl)-3-phosphoglycerate; 2-O-(alpha-D-Mannosyl)-D-glycerate; L-Fucono-1,5-lactone; D-Allulose 6-phosphate; 2,4-Diketo-3-deoxy-L-fuconate; beta-L-Fucopyranose

Modules complete in this genome:
* GDP-L-Fuc biosynthesis, GDP-Man => GDP-L-Fuc (M01016)
* GDP-Man biosynthesis, Fru-6P => GDP-Man (M01000)

Related pathways:
* Glycolysis / Gluconeogenesis; Galactose metabolism; Ascorbate and aldarate metabolism; Amino sugar and nucleotide sugar metabolism; Pyruvate metabolism
